PpGpp biosynthesis in Bifidobacterium scaligerum

Class: Purine metabolism. Proteins placed by automatic annotation (unreviewed entries).

Sub-pathway: ppGpp from GTP
Step 1 of 2: GTP diphosphokinase (EC 2.7.6.5). Genes: CUU80_02955 (A0A2M9HTE9)
  GTP + ATP = guanosine 3'-diphosphate 5'-triphosphate + AMP [RHEA:22088]
